Path2Models BMID000000140283: Ubiquinone and other terpenoid-quinone biosynthesis
Organism: Listeria ivanovii (strain ATCC BAA-678 / PAM 55)
13 reactions and 10 genes.
The model assigns no subsystems; reactions are grouped by the KEGG pathway of their KEGG reaction, so a group may be only a fragment of its pathway. Arrows are two-way because the pipeline did not curate directions.

- H2O + 1,4-dihydroxy-2-naphthoyl-CoA(4-) <-> H(+) + 4-(2'-carboxyphenyl)-4-oxobutyryl-CoA in the intracellular. 4-(2-carboxyphenyl)-4-oxobutanoyl-CoA dehydratase (cyclizing) (EC 4.1.3.36), encoded by LIV_1648. KEGG R07263.
- diphosphate(3-) + AMP + 4-(2'-carboxyphenyl)-4-oxobutyryl-CoA <-> CoA + 2-succinatobenzoate + ATP in the intracellular. O-Succinylbenzoate:CoA ligase (AMP-forming) (EC 6.2.1.26), encoded by LIV_1647. KEGG R04030.
- 2-succinatobenzoate + H2O <-> (1R,6R)-2-(3-carboxylatopropanoyl)-6-hydroxycyclohexa-2,4-diene-1-carboxylate in the intracellular. (1R,6R)-6-hydroxy-2-succinylcyclohexa-2,4-diene-1-carboxylate hydrolyase (2-succinylbenzoate-forming) (EC 4.2.1.113), encoded by LIV_2430. KEGG R04031.
- (1R,6R)-2-(3-carboxylatopropanoyl)-6-hydroxycyclohexa-2,4-diene-1-carboxylate + pyruvate <-> 2-succinyl-5-enolpyruvyl-6-hydroxy-3-cyclohexene-1-carboxylate in the intracellular. 2-succinyl-6-hydroxy-2,4-cyclohexadiene-1-carboxylate synthase (EC 4.2.99.20), encoded by LIV_1649. KEGG R08166.
- H(+) + 2-oxoglutarate + isochorismate(2-) <-> CO(2) + 2-succinyl-5-enolpyruvyl-6-hydroxy-3-cyclohexene-1-carboxylate in the intracellular. 2-succinyl-5-enolpyruvyl-6-hydroxy-3-cyclohexene-1-carboxylate synthase (EC 2.2.1.9), encoded by LIV_1650. KEGG R08165.
- 1,4-dihydroxy-2-naphthoate + all-trans-Octaprenyl diphosphate <-> diphosphate(3-) + CO(2) + 2-Demethylmenaquinone in the intracellular. all-trans-polyprenyl diphosphate:1,4-dihydroxy-2-naphthoate polyprenyltransferase (EC 2.5.1.74), encoded by LIV_1652. KEGG R05617.
- H(+) + S-adenosyl-L-homocysteine + Menaquinone <-> S-adenosyl-L-methionine + 2-Demethylmenaquinone in the intracellular. S-adenosyl-L-methione:demethylmenaquinone methyltransferase (EC 2.1.1.163), encoded by LIV_1911. KEGG R04993.
- H(+) + Phylloquinone + S-adenosyl-L-homocysteine <-> S-adenosyl-L-methionine + demethylphylloquinone in the intracellular. R06859 (EC 2.1.1.163), encoded by LIV_1911. KEGG R06859.
- 1,4-dihydroxy-2-naphthoate + Phytyl diphosphate <-> diphosphate(3-) + CO(2) + demethylphylloquinone in the intracellular. R06858 (EC 2.5.1.-), encoded by LIV_1652. KEGG R06858.
- S-adenosyl-L-homocysteine + 2-Polyprenyl-3-methyl-6-methoxy-1,4-benzoquinone <-> S-adenosyl-L-methionine + 2-Polyprenyl-6-methoxy-1,4-benzoquinone in the intracellular. R08774 (EC 2.1.1.201), encoded by LIV_1911. KEGG R08774.
- H(+) + S-adenosyl-L-homocysteine + 2-Octaprenyl-3-methyl-6-methoxy-1,4-benzoquinone <-> S-adenosyl-L-methionine + 6-methoxy-2-octaprenyl-1,4-benzoquinone in the intracellular. methyltransferase (EC 2.1.1.163, 2.1.1.201), encoded by LIV_1911. KEGG R04990.
- chorismate(2-) <-> isochorismate(2-) in the intracellular. chorismate hydroxymutase (EC 5.4.4.2, 5.4.99.6), encoded by LIV_1651. KEGG R01717.
- 2-oxoglutarate + L-tyrosine zwitterion <-> 3-(4-hydroxyphenyl)pyruvate + L-glutamate in the intracellular. L-tyrosine:2-oxoglutarate aminotransferase (EC 2.6.1.1, 2.6.1.5, 2.6.1.57, 2.6.1.9), encoded by LIV_1877 or LIV_1905. KEGG R00734.